Organism: Rheinheimera pacifica. Proteins placed by automatic annotation (unreviewed entries).

Sub-pathway: S-adenosyl-L-methionine from L-methionine
Step 1 of 1: methionine adenosyltransferase (EC 2.5.1.6). Genes: metK (SAMN05660691_01552, A0A1H6L347)
  L-methionine + ATP + H2O = S-adenosyl-L-methionine + phosphate + diphosphate [RHEA:21080]

Pathway: S-adenosyl-L-methionine biosynthesis (amino-acid biosynthesis) in Rheinheimera pacifica.
